Peptidoglycan biosynthesis in Edaphobacillus lindanitolerans

Class: Cell wall biogenesis. Proteins placed by automatic annotation (unreviewed entries).

Member: D-alanine--D-alanine ligase (EC 6.3.2.4). Genes: ddl (SAMN05428946_2431, A0A1U7PSI0)
  2 D-alanine + ATP = D-alanyl-D-alanine + ADP + phosphate + H(+) [RHEA:11224]
Member: UDP-N-acetylmuramate dehydrogenase (EC 1.3.1.98). Genes: murB (SAMN05428946_2390, A0A1U7PSF6)
  UDP-N-acetyl-alpha-D-muramate + NADP(+) = UDP-N-acetyl-3-O-(1-carboxyvinyl)-alpha-D-glucosamine + NADPH + H(+) [RHEA:12248]
Member: glutamate racemase (EC 5.1.1.3). Genes: murI (SAMN05428946_2025, A0A1U7PL32)
  L-glutamate = D-glutamate [RHEA:12813]
Member: UDP-N-acetylmuramoyl-L-alanine--D-glutamate ligase (EC 6.3.2.9). Genes: murD (SAMN05428946_0281, A0A1U7PJF7)
  UDP-N-acetyl-alpha-D-muramoyl-L-alanine + D-glutamate + ATP = UDP-N-acetyl-alpha-D-muramoyl-L-alanyl-D-glutamate + ADP + phosphate + H(+) [RHEA:16429]
Member: UDP-N-acetylglucosamine 1-carboxyvinyltransferase (EC 2.5.1.7). Genes: murA (SAMN05428946_0493, A0A1U7PM54), murA (SAMN05428946_0522, A0A1U7PMC1)
  phosphoenolpyruvate + UDP-N-acetyl-alpha-D-glucosamine = UDP-N-acetyl-3-O-(1-carboxyvinyl)-alpha-D-glucosamine + phosphate [RHEA:18681]
Member: UDP-N-acetylmuramate--L-alanine ligase (EC 6.3.2.8). Genes: murC (SAMN05428946_1824, A0A1U7PNB5)
  UDP-N-acetyl-alpha-D-muramate + L-alanine + ATP = UDP-N-acetyl-alpha-D-muramoyl-L-alanine + ADP + phosphate + H(+) [RHEA:23372]
Member: UDP-N-acetylmuramoyl-L-alanyl-D-glutamate--2,6-diaminopimelate ligase (EC 6.3.2.13). Genes: murE (SAMN05428946_0307, A0A1U7PLQ9)
  UDP-N-acetyl-alpha-D-muramoyl-L-alanyl-D-glutamate + meso-2,6-diaminopimelate + ATP = UDP-N-acetyl-alpha-D-muramoyl-L-alanyl-gamma-D-glutamyl-meso-2,6-diaminopimelate + ADP + phosphate + H(+) [RHEA:23676]
Member: UDP-N-acetylmuramoyl-tripeptide--D-alanyl-D-alanine ligase (EC 6.3.2.10). Genes: murF (SAMN05428946_2432, A0A1U7PS55)
  D-alanyl-D-alanine + UDP-N-acetyl-alpha-D-muramoyl-L-alanyl-gamma-D-glutamyl-meso-2,6-diaminopimelate + ATP = UDP-N-acetyl-alpha-D-muramoyl-L-alanyl-gamma-D-glutamyl-meso-2,6-diaminopimeloyl-D-alanyl-D-alanine + ADP + phosphate + H(+) [RHEA:28374]
Member: phospho-N-acetylmuramoyl-pentapeptide-transferase (EC 2.7.8.13). Genes: mraY (SAMN05428946_0282, A0A1U7PHH9)
  UDP-N-acetyl-alpha-D-muramoyl-L-alanyl-gamma-D-glutamyl-meso-2,6-diaminopimeloyl-D-alanyl-D-alanine + di-trans,octa-cis-undecaprenyl phosphate = di-trans,octa-cis-undecaprenyl diphospho-N-acetyl-alpha-D-muramoyl-L-alanyl-D-glutamyl-meso-2,6-diaminopimeloyl-D-alanyl-D-alanine + UMP [RHEA:28386]
Member: undecaprenyldiphospho-muramoylpentapeptide beta-N-acetylglucosaminyltransferase (EC 2.4.1.227). Genes: murG (SAMN05428946_1342, A0A1U7PP24)
  di-trans,octa-cis-undecaprenyl diphospho-N-acetyl-alpha-D-muramoyl-L-alanyl-D-glutamyl-meso-2,6-diaminopimeloyl-D-alanyl-D-alanine + UDP-N-acetyl-alpha-D-glucosamine = di-trans,octa-cis-undecaprenyl diphospho-[N-acetyl-alpha-D-glucosaminyl-(1->4)]-N-acetyl-alpha-D-muramoyl-L-alanyl-D-glutamyl-meso-2,6-diaminopimeloyl-D-alanyl-D-alanine + UDP + H(+) [RHEA:31227]
Other members. Genes: SAMN05428946_0283 (A0A1U7PHH8), SAMN05428946_0284 (A0A1U7PJ66), SAMN05428946_1467 (A0A1U7PJL4), murE (SAMN05428946_0376, A0A1U7PM31), SAMN05428946_1434 (A0A1U7PPE7), SAMN05428946_3062 (A0A1U7PTN9), SAMN05428946_3015 (A0A1U7PU00)
